A KEGG organism pathway
Organism: Lentzea xerophila (Prokaryotes > Bacteria > Actinomycetota > Lentzea)
Projected from a reference pathway through KEGG orthologs, so not all of it need apply to this organism.
Only part of this genome's gene assignments is listed here.

Genes:
rpoZ (ACRSBM_11075): DNA-directed RNA polymerase subunit omega [K03060; EC 2.7.7.6]

The pathway described above: RNA polymerase - Lentzea xerophila
KEGG pathway lxr03020
Class: Genetic Information Processing > Transcription
